A KEGG organism pathway
Organism: Bacteroides faecium (Prokaryotes > Bacteria > Bacteroidota > Bacteroides)
The steps and any description are KEGG's general ones. This genome's genes are matched to them by orthology.

Genes
mfd (BacF7301_15100): transcription-repair coupling factor [K03723; EC 5.6.2.4]
uvrA (BacF7301_20095): excinuclease ABC subunit UvrA [K03701]
uvrA (BacF7301_23570): excinuclease ABC subunit UvrA [K03701]
uvrB (BacF7301_20135): excinuclease ABC subunit UvrB [K03702]
uvrC (BacF7301_05535): excinuclease ABC subunit UvrC [K03703]
BacF7301_19585: UvrD-helicase domain-containing protein [K03657; EC 5.6.2.4]
BacF7301_24385: UvrD-helicase domain-containing protein [K03657; EC 5.6.2.4]
polA (BacF7301_05505): DNA polymerase I [K02335; EC 2.7.7.7]
ligA (BacF7301_18205): NAD-dependent DNA ligase LigA [K01972; EC 6.5.1.2]

Name of this pathway: Nucleotide excision repair - Bacteroides faecium
KEGG pathway bfc03420
Class: Genetic Information Processing > Replication and repair

Nucleotide excision repair (NER) is a mechanism to recognize and repair bulky DNA damage caused by compounds, environmental carcinogens, and exposure to UV-light. In humans hereditary defects in the NER pathway are linked to at least three diseases: xeroderma pigmentosum (XP), Cockayne syndrome (CS), and trichothiodystrophy (TTD). The repair of damaged DNA involves at least 30 polypeptides within two different sub-pathways of NER known as transcription-coupled repair (TCR-NER) and global genome repair (GGR-NER). TCR refers to the expedited repair of lesions located in the actively transcribed strand of genes by RNA polymerase II (RNAP II). In GGR-NER the first step of damage recognition involves XPC-hHR23B complex together with XPE complex (in prokaryotes, uvrAB complex). The following steps of GGR-NER and TCR-NER are similar.
